A KEGG organism pathway
Organism: Pseudonocardia broussonetiae (Prokaryotes > Bacteria > Actinomycetota > Pseudonocardia)
Projected from a reference pathway through KEGG orthologs, so not all of it need apply to this organism.

[Reactions]
- 2-Oxo-3-hydroxy-4-phosphobutanoate <=> O-Phospho-4-hydroxy-L-threonine. O-Phospho-4-hydroxy-L-threonine + 2-Oxoglutarate <=> 2-Oxo-3-hydroxy-4-phosphobutanoate + L-Glutamate (R05085, EC 2.6.1.52). Catalysed by phosphoserine aminotransferase: HOP40_04815.
- Pyridoxine phosphate => Pyridoxal phosphate. Pyridoxine phosphate + Oxygen <=> Hydrogen peroxide + Pyridoxal phosphate (R00278, EC 1.4.3.5). Catalysed by pyridoxamine 5'-phosphate oxidase: pdxH (HOP40_04785).
- D-Ribose 5-phosphate + D-Glyceraldehyde 3-phosphate + L-Glutamine => Pyridoxal phosphate. D-Ribose 5-phosphate + D-Glyceraldehyde 3-phosphate + L-Glutamine <=> Pyridoxal phosphate + L-Glutamate + 3 H2O + Orthophosphate (R10089, EC 4.3.3.6). Catalysed by pyridoxal 5'-phosphate synthase pdxS subunit: pdxS (HOP40_23420); pyridoxal 5'-phosphate synthase pdxT subunit: pdxT (HOP40_23465).
- O-Phospho-4-hydroxy-L-threonine => 4-Hydroxy-L-threonine. O-Phospho-4-hydroxy-L-threonine + H2O <=> 4-Hydroxy-L-threonine + Orthophosphate (R05086, EC 4.2.3.1). Catalysed by threonine synthase: HOP40_14385, HOP40_16440, HOP40_19055.
- Pyridoxine <=> Pyridoxal. Pyridoxine + NADP+ <=> Pyridoxal + NADPH + H+ (R01708, EC 1.1.1.65). Catalysed by pyridoxine 4-dehydrogenase: HOP40_09465.
- Pyridoxine <=> Pyridoxal. Pyridoxine + Oxygen <=> Pyridoxal + Hydrogen peroxide (R01711, EC 1.4.3.5). Catalysed by pyridoxamine 5'-phosphate oxidase: pdxH.
- Pyridoxamine phosphate => Pyridoxal phosphate. Pyridoxamine phosphate + H2O + Oxygen <=> Pyridoxal phosphate + Ammonia + Hydrogen peroxide (R00277, EC 1.4.3.5). Catalysed by pyridoxamine 5'-phosphate oxidase: pdxH.
- Pyridoxamine <=> Pyridoxal. Pyridoxamine + H2O + Oxygen <=> Pyridoxal + Ammonia + Hydrogen peroxide (R01710, EC 1.4.3.5). Catalysed by pyridoxamine 5'-phosphate oxidase: pdxH.

The pathway described above: Vitamin B6 metabolism - Pseudonocardia broussonetiae
KEGG pathway pbro00750
Class: Metabolism > Metabolism of cofactors and vitamins

[Modules complete in this genome]
- Pyridoxal phosphate biosynthesis, R5P + glyceraldehyde-3P + glutamine => pyridoxal-P (M00916)
